One subsystem of phaeogem Pylaiella littoralis, a genome-scale metabolic model of Pylaiella littoralis: 4 reactions and 21 genes.

reaction | equation | compartment | EC | gene rule | PMID
3-hydroxystearoyl-dehydratase | (3R)-3-hydroxyoctadecanoyl-CoA → (2E)-octadec-2-enoyl-CoA + H2O | cytosol | - | P_littoralis_Contig289_44_2 | -
Palmitate:CoA ligase (AMP-forming) | palmitate + CoA + ATP → palmitoyl-CoA + diphosphate + AMP | cytosol | - | (P_littoralis_Contig66_62_1) or (P_littoralis_Contig407_21_4) or (P_littoralis_Contig130_49_2) or (P_littoralis_Contig650_21_4) or (P_littoralis_Contig417_45_1) or (P_littoralis_Contig279_20_8) or (P_littoralis_Contig279_13_1) or (P_littoralis_Contig224_30_1) or (P_littoralis_Contig43_21_3) or (P_littoralis_Contig121_86_1) or (P_littoralis_Contig315_42_1) | -
rxn07572 | H+ + malonyl-CoA + palmitoyl-CoA → 3-oxooctadecanoyl-CoA + CO2 + CoA | cytosol | - | (P_littoralis_Contig301_28_1) or (P_littoralis_Contig75_71_1) or (P_littoralis_Contig174_47_1) or (P_littoralis_Contig340_50_2) or (P_littoralis_Contig26_91_2) or (P_littoralis_Contig505_15_3) | -
fatty-acid-CoA thioesterase (octadecanoate) | stearoyl-CoA + H2O → H+ + stearate + CoA | cytosol | - | (P_littoralis_Contig46_37_3) or (P_littoralis_Contig413_32_1) or (P_littoralis_Contig2_7_1) | -

Genes: P_littoralis_Contig301_28_1, P_littoralis_Contig75_71_1, P_littoralis_Contig174_47_1, P_littoralis_Contig340_50_2, P_littoralis_Contig26_91_2, P_littoralis_Contig505_15_3, P_littoralis_Contig289_44_2, P_littoralis_Contig66_62_1, P_littoralis_Contig407_21_4, P_littoralis_Contig130_49_2, P_littoralis_Contig650_21_4, P_littoralis_Contig417_45_1, P_littoralis_Contig279_20_8, P_littoralis_Contig279_13_1, P_littoralis_Contig224_30_1, P_littoralis_Contig43_21_3, P_littoralis_Contig121_86_1, P_littoralis_Contig315_42_1, P_littoralis_Contig46_37_3, P_littoralis_Contig413_32_1, P_littoralis_Contig2_7_1

Subsystem: stearate biosynthesis I (animals and fungi)